Heme O biosynthesis in Kribbella rubisoli

Class: Porphyrin-containing compound metabolism. Proteins placed by automatic annotation (unreviewed entries).

Sub-pathway: heme O from protoheme
Step 1 of 1: heme o synthase (EC 2.5.1.141). Genes: ctaB (EV645_0151, A0A4Q7XNR7)
  heme b + (2E,6E)-farnesyl diphosphate + H2O = Fe(II)-heme o + diphosphate [RHEA:28070]
